EMBL GEMs Curtobacterium ammoniigenes NBRC 101786: Transport, Outer Membrane Porin
Organism: Curtobacterium ammoniigenes NBRC 101786
23 reactions and 1 gene.
The model file names no subsystems; reactions are grouped by the subsystem or pathway that their identifiers have in BiGG, VMH, KEGG or MetaCyc, so a group may be only a fragment of its pathway.

1. L-aspartate transport via diffusion (extracellular to periplasm) (ASPtex)
   L-Aspartate [extracellular space] <=> L-Aspartate [periplasm]

2. Cadmium (Cd+2) transport via diffusion (extracellular to periplasm) (CD2tex)
   Cadmium [extracellular space] <=> Cadmium [periplasm]

3. Cellobiose transport transport via diffusion extracellular to periplasm (CLBtex)
   Cellobiose [extracellular space] <=> Cellobiose [periplasm]
   Genes: WP_066514660.1

4. Cellobiose transport via permease (CLBtpp)
   Cellobiose [periplasm] => Cellobiose [cytosol]

5. Chloride (Cl-1) transport via diffusion (extracellular to periplasm) (CLtex)
   Chloride [extracellular space] <=> Chloride [periplasm]

6. Cobalt (Co+2) transport via diffusion (extracellular to periplasm) (COBALT2tex)
   Co2+ [extracellular space] <=> Co2+ [periplasm]

7. L-carnitine transport via diffusion (extracellular to periplasm) (CRNtex)
   L-Carnitine [extracellular space] <=> L-Carnitine [periplasm]

8. D-arabinose transport via diffusion (extracellular to periplasm) (DARBtex)
   D Arabinose [extracellular space] <=> D Arabinose [periplasm]
   Genes: WP_066514660.1

9. Decanoate transport via diffusion (extracellular to periplasm) (DCAtex)
   Decanoate (n-C10:0) [extracellular space] <=> Decanoate (n-C10:0) [periplasm]

10. 2-dehydro-3-deoxy-D-gluconate transport via diffusion (extracellular to periplasm) (DDGLCNtex)
   2-Dehydro-3-deoxy-D-gluconate [extracellular space] <=> 2-Dehydro-3-deoxy-D-gluconate [periplasm]

11. Iron (III) transport via diffusion (extracellular to periplasm) (FE3tex)
   Fe3+ [extracellular space] <=> Fe3+ [periplasm]

12. D-fructose transport via diffusion (extracellular to periplasm) (FRUtex)
   D-Fructose [extracellular space] <=> D-Fructose [periplasm]

13. D-galactonate transport via diffusion (extracellular to periplasm) (GALCTNtex)
   D-Galactonate [extracellular space] <=> D-Galactonate [periplasm]

14. Glycine betaine transport via diffusion (extracellular to periplasm) (GLYBtex)
   Glycine betaine [extracellular space] <=> Glycine betaine [periplasm]

15. Glycerol-3-phosphate transport via diffusion (extracellular to periplasm) (GLYC3Ptex)
   Glycerol 3-phosphate [extracellular space] <=> Glycerol 3-phosphate [periplasm]

16. Glutathione transport via diffusion (extracellular to periplasm) (GTHRDtex)
   Reduced glutathione [extracellular space] <=> Reduced glutathione [periplasm]

17. H2O transport via diffusion (extracellular to periplasm) (H2Otex)
   H2O [extracellular space] <=> H2O [periplasm]
   Genes: none (spontaneous)

18. Ammonia transport via diffusion (extracellular to periplasm) (NH4tex)
   Ammonium [extracellular space] <=> Ammonium [periplasm]
   Genes: none (spontaneous)

19. Nitrite transport via diffusion (extracellular to periplasm) (NO2tex)
   Nitrite [extracellular space] <=> Nitrite [periplasm]

20. Octanoate transport via diffusion (extracellular to periplasm) (OCTAtex)
   Octanoate (n-C8:0) [extracellular space] <=> Octanoate (n-C8:0) [periplasm]

21. Phosphate transport via diffusion (extracellular to periplasm) (PItex)
   Phosphate [extracellular space] <=> Phosphate [periplasm]

22. Putrescine transport via diffusion (extracellular to periplasm) (PTRCtex)
   Putrescine [extracellular space] <=> Putrescine [periplasm]

23. D-xylose transport via diffusion (extracellular to periplasm) (XYLtex)
   D-Xylose [extracellular space] <=> D-Xylose [periplasm]